Limnohabitans sp. TEGF003

Carbohydrate-active enzymes of this genome, by CAZy family (locus or protein name [GenBank protein]).
Taxonomy ID: 509117
Lineage: cellular organisms; Bacteria; Pseudomonadati; Pseudomonadota; Betaproteobacteria; Burkholderiales; Comamonadaceae; Limnohabitans; unclassified Limnohabitans
Glycoside Hydrolases (GH) in 10 proteins; GlycosylTransferases (GT) in 28 proteins; Carbohydrate Esterases (CE) in 2 proteins; Carbohydrate-Binding Modules (CBM) in 3 proteins

GH3
  TEGF3_06020 (NagZ) [BFE22209.1]
GH23
  TEGF3_18070 [BFE23414.1]
  TEGF3_26390 (fragment) [BFE24246.1]
  TEGF3_03880 [BFE21995.1]
  TEGF3_02420 [BFE21849.1]
GH23+CBM50
  TEGF3_16100 [BFE23217.1]
GH102
  TEGF3_29950 [BFE24602.1]
GH103
  TEGF3_06950 [BFE22302.1]
GHnc
  TEGF3_20320 (MltG) [BFE23639.1]
GT2
  TEGF3_14840 [BFE23091.1]
  TEGF3_16830 [BFE23290.1]
  TEGF3_12240 [BFE22831.1]
  TEGF3_12440 (fragment) [BFE22851.1]
  TEGF3_12400 [BFE22847.1]
  TEGF3_12420 [BFE22849.1]
  TEGF3_12430 (fragment) [BFE22850.1]
  TEGF3_14850 [BFE23092.1]
GT4
  TEGF3_14820 [BFE23089.1]
  TEGF3_12360 (fragment) [BFE22843.1]
  TEGF3_28930 [BFE24500.1]
  TEGF3_12350 (fragment) [BFE22842.1]
  TEGF3_14860 [BFE23093.1]
  TEGF3_12340 [BFE22841.1]
  TEGF3_26000 [BFE24207.1]
  TEGF3_04380 [BFE22045.1]
GT4+GT4
  TEGF3_12210 [BFE22828.1]
GT19
  TEGF3_22110 (LpxB) [BFE23818.1]
GT28
  TEGF3_03030 (MurG) [BFE21910.1]
GT30
  TEGF3_14830 (WaaA) [BFE23090.1]
GT41
  TEGF3_27810 [BFE24388.1]
  TEGF3_07250 [BFE22332.1]
  TEGF3_23120 [BFE23919.1]
GT51
  TEGF3_03130 (MtgA) [BFE21920.1]
  TEGF3_09470 [BFE22554.1]
GT104
  TEGF3_19030 (EarP) [BFE23510.1]
GT119
  TEGF3_03020 (FtsW) [BFE21909.1]
  TEGF3_03150 (RodA) [BFE21922.1]
CE4
  TEGF3_13220 (PuuE) [BFE22929.1]
CE11
  TEGF3_03090 (LpxC) [BFE21916.1]
CBM50
  TEGF3_19410 [BFE23548.1]
CBM50+GH73
  TEGF3_23730 [BFE23980.1]